MapMan bin: Secondary metabolism > phenolics > flavonoid biosynthesis > isoflavonoids > isoflavone synthase
Species: Carica papaya
Database: MapMan bin assignment (PLAZA 5.0)
Identifier: 9.2.2.9.1
Parent bin: Secondary metabolism > phenolics > flavonoid biosynthesis > isoflavonoids

Genes assigned to this bin (2):
- Cpa.g.sc85.105
- Cpa.g.sc85.107
